# Sesquiterpenoid and triterpenoid biosynthesis - Tuwongella immobilis
KEGG pathway tim00909
Organism: Tuwongella immobilis (Prokaryotes > Bacteria > Planctomycetota > Tuwongella)
Genes are placed on KEGG's reference pathway by orthology. The organism may not use every step.
Only part of this genome's gene assignments is listed here.
Class: Metabolism > Metabolism of terpenoids and polyketides

Reactions
  Squalene <=> Diploptene (R07322, EC 5.4.99.17). Catalysed by squalene-hopene/tetraprenyl-beta-curcumene cyclase: GMBLW1_45200.
  Squalene => Diplopterol. Squalene + H2O <=> Diplopterol (R07323, EC 4.2.1.129). Catalysed by squalene-hopene/tetraprenyl-beta-curcumene cyclase: GMBLW1_45200.
